Protein homeostasis > protein quality control > ER Quality Control (ERQC) machinery > calnexin/calreticulin chaperone system > alpha-1,2 mannosidase (MNS)
Solanum lycopersicum, MapMan bin assignment (MapMan store resource 539)

Identifier: 19.1.1.1.3
Parent bin: Protein homeostasis > protein quality control > ER Quality Control (ERQC) machinery > calnexin/calreticulin chaperone system

Genes assigned to this bin (1):
- LOC101246787 (mannosyl-oligosaccharide 1,2-alpha-mannosidase MNS3-like)
